# RNA biosynthesis > RNA polymerase II-dependent transcription > transcription initiation > TFIIf basal transcription factor heterodimer > subunit alpha

Organism: Schrenkiella parvula
Source: MapMan bin assignment (PLAZA 5.0)

Genes assigned to this bin (1):
- Sp6g04900

Identifier: 15.3.3.4.1
Parent bin: RNA biosynthesis > RNA polymerase II-dependent transcription > transcription initiation > TFIIf basal transcription factor heterodimer
